A KEGG organism pathway
Organism: Myxococcus sp. MxC21-1 (Prokaryotes > Bacteria > Myxococcota > Myxococcus)
Projected from a reference pathway through KEGG orthologs, so not all of it need apply to this organism.

## Reaction sequence 1 (genes listed for only part of it)
(1) Phosphoenolpyruvate + D-Erythrose 4-phosphate => 2-Dehydro-3-deoxy-D-arabino-heptonate 7-phosphate. Phosphoenolpyruvate + D-Erythrose 4-phosphate + H2O <=> 2-Dehydro-3-deoxy-D-arabino-heptonate 7-phosphate + Orthophosphate (R01826, EC 2.5.1.54). Catalysed by 3-deoxy-7-phosphoheptulonate synthase: QEG98_19470; 3-deoxy-7-phosphoheptulonate synthase: QEG98_17295, aroF (QEG98_18900), aroF (QEG98_33315).
(2) 2-Dehydro-3-deoxy-D-arabino-heptonate 7-phosphate => 3-Dehydroquinate. Reaction R03083. No gene is listed for this step.
(3) 3-Dehydroquinate <=> 3-Dehydroshikimate. 3-Dehydroquinate <=> 3-Dehydroshikimate + H2O (R03084, EC 4.2.1.10). Catalysed by 3-dehydroquinate dehydratase II: QEG98_07795.
(4) 3-Dehydroshikimate <=> Shikimate. Reaction R02413. No gene is listed for this step.
(5) Shikimate => Shikimate 3-phosphate. ATP + Shikimate <=> ADP + Shikimate 3-phosphate (R02412, EC 2.7.1.71). Catalysed by shikimate kinase: QEG98_18890.
(6) Shikimate 3-phosphate <=> 5-O-(1-Carboxyvinyl)-3-phosphoshikimate. Phosphoenolpyruvate + Shikimate 3-phosphate <=> Orthophosphate + 5-O-(1-Carboxyvinyl)-3-phosphoshikimate (R03460, EC 2.5.1.19). Catalysed by 3-phosphoshikimate 1-carboxyvinyltransferase: QEG98_18865.
(7) 5-O-(1-Carboxyvinyl)-3-phosphoshikimate => Chorismate. 5-O-(1-Carboxyvinyl)-3-phosphoshikimate <=> Chorismate + Orthophosphate (R01714, EC 4.2.3.5). Catalysed by chorismate synthase: aroC (QEG98_18875).

## Further reactions
* Chorismate => Anthranilate. Chorismate + Ammonia <=> Anthranilate + Pyruvate + H2O (R00985, EC 4.1.3.27). Catalysed by anthranilate synthase component I: QEG98_33370; anthranilate synthase component II: QEG98_33365.
* Chorismate => Anthranilate. Chorismate + L-Glutamine <=> Anthranilate + Pyruvate + L-Glutamate (R00986, EC 4.1.3.27). Catalysed by anthranilate synthase component I: QEG98_33370; anthranilate synthase component II: QEG98_33365.
* N-(5-Phospho-D-ribosyl)anthranilate <=> 1-(2-Carboxyphenylamino)-1-deoxy-D-ribulose 5-phosphate (R03509, EC 5.3.1.24). Catalysed by phosphoribosylanthranilate isomerase: QEG98_33330.
* 1-(2-Carboxyphenylamino)-1-deoxy-D-ribulose 5-phosphate <=> Indoleglycerol phosphate. 1-(2-Carboxyphenylamino)-1-deoxy-D-ribulose 5-phosphate <=> Indoleglycerol phosphate + CO2 + H2O (R03508, EC 4.1.1.48). Catalysed by indole-3-glycerol phosphate synthase: QEG98_33325.
* Indoleglycerol phosphate <=> L-Tryptophan. L-Serine + Indoleglycerol phosphate <=> L-Tryptophan + D-Glyceraldehyde 3-phosphate + H2O (R02722, EC 4.2.1.20). Catalysed by tryptophan synthase alpha chain: trpA (QEG98_33340).
* Prephenate => Phenylpyruvate. Prephenate <=> Phenylpyruvate + H2O + CO2 (R01373, EC 4.2.1.51). Catalysed by prephenate dehydratase: pheA (QEG98_17300).
* Phenylpyruvate <=> L-Phenylalanine. L-Phenylalanine + 2-Oxoglutarate <=> Phenylpyruvate + L-Glutamate (R00694, EC 2.6.1.1, 2.6.1.9). Catalysed by aspartate aminotransferase: QEG98_03145, QEG98_08765, QEG98_18145; histidinol-phosphate aminotransferase: hisC (QEG98_21555), QEG98_22575.
* 3-(4-Hydroxyphenyl)pyruvate <=> L-Tyrosine. L-Tyrosine + 2-Oxoglutarate <=> 3-(4-Hydroxyphenyl)pyruvate + L-Glutamate (R00734, EC 2.6.1.1, 2.6.1.9). Catalysed by aspartate aminotransferase: QEG98_03145, QEG98_08765, QEG98_18145; histidinol-phosphate aminotransferase: hisC, QEG98_22575.
* L-Arogenate => L-Phenylalanine. L-Arogenate <=> L-Phenylalanine + H2O + CO2 (R00691, EC 4.2.1.51). Catalysed by prephenate dehydratase: pheA.
* Indoleglycerol phosphate <=> Indole. Indoleglycerol phosphate <=> Indole + D-Glyceraldehyde 3-phosphate (R02340, EC 4.2.1.20). Catalysed by tryptophan synthase alpha chain: trpA.
* Indole => L-Tryptophan. L-Serine + Indole <=> L-Tryptophan + H2O (R00674, EC 4.2.1.20). Catalysed by tryptophan synthase alpha chain: trpA.

Name of this pathway: Phenylalanine, tyrosine and tryptophan biosynthesis - Myxococcus sp. MxC21-1
KEGG pathway myx00400
Class: Metabolism > Amino acid metabolism
